A KEGG organism pathway
Organism: Methylobacterium radiotolerans (Prokaryotes > Bacteria > Alphaproteobacteria > Methylobacterium)
The steps and any description are KEGG's general ones. This genome's genes are matched to them by orthology.

## Reactions
1-Hydroxymethylnaphthalene => 1-Naphthaldehyde. 1-Hydroxymethylnaphthalene + NAD+ <=> 1-Naphthaldehyde + NADH + H+ (R06917, EC 1.1.1.1). Catalysed by alcohol dehydrogenase, propanol-preferring: Mrad2831_0426, Mrad2831_2614.
(2-Naphthyl)methanol => 2-Naphthaldehyde. (2-Naphthyl)methanol + NAD+ <=> 2-Naphthaldehyde + NADH + H+ (R06927, EC 1.1.1.1). Catalysed by alcohol dehydrogenase, propanol-preferring: Mrad2831_0426, Mrad2831_2614.

This pathway is Naphthalene degradation - Methylobacterium radiotolerans.
KEGG pathway mrd00626
Class: Metabolism > Xenobiotics biodegradation and metabolism
